Regulon: Aradu.G38ML targets
Species: Arachis duranensis
Database: PlantRegMap
Method: promoter motif matches that lie in conserved elements or pass the FunTFBS conservation filter

Targets with a functional binding site (FunTFBS) (8):
Aradu.Y6LUX, Aradu.PEH3C, Aradu.4BX49, Aradu.03MDB, Aradu.SBU2D, Aradu.TM4JI, Aradu.ZX8II, Aradu.D1LF1

Targets with a motif in a conserved element (47):
Aradu.U8C21, Aradu.206YZ, Aradu.D77GP, Aradu.G3ADH, Aradu.K3W2X, Aradu.89LRP, Aradu.B3V7U, Aradu.HAC4B, Aradu.S8XF6, Aradu.6Z7EV, Aradu.QIR0Y, Aradu.859SE, Aradu.61ZNR, Aradu.MQK7K, Aradu.25R1T, Aradu.FJ2EW, Aradu.MU3LB, Aradu.9MT7M, Aradu.YAR4M, Aradu.7JU28, Aradu.ZC0QI, Aradu.LLA7U, Aradu.IHD5E, Aradu.SL2QQ, Aradu.8KW68,
Aradu.BM68M, Aradu.MT561, Aradu.8Y4W7, Aradu.H8JMX, Aradu.U0FIP, Aradu.C474I, Aradu.45G9P, Aradu.J7TMC, Aradu.P4HDF, Aradu.D3WBN, Aradu.C14VV, Aradu.IS5YT, Aradu.43Z01, Aradu.GAK12, Aradu.6D9LS, Aradu.YH413, Aradu.K5XXN, Aradu.64LXI, Aradu.K1J7U, Aradu.LCM6X, Aradu.Y933B, Aradu.3FH81
